Protoheme biosynthesis in Rubneribacter badeniensis

Class: Porphyrin-containing compound metabolism. Proteins placed by automatic annotation (unreviewed entries).

Member: coproporphyrin ferrochelatase (EC 4.99.1.9). Genes: hemH (C2L80_05660, A0A2K2U5Q9)
  Fe-coproporphyrin III + 2 H(+) = coproporphyrin III + Fe(2+) [RHEA:49572]
